Organism: Arabidopsis thaliana
Source: MapMan bin assignment (Mercator4 X4, Ensembl Plants 39)

Genes assigned to this bin (2):
- AT3G11070 (Outer membrane OMP85 family protein)
- AT5G05520 (Outer membrane OMP85 family protein)

MapMan bin: Protein translocation > mitochondrion > outer mitochondrion membrane SAM insertion system > SAM/Tob55 component
Identifier: 23.2.2.1
Parent bin: Protein translocation > mitochondrion > outer mitochondrion membrane SAM insertion system
